A KEGG organism pathway
Organism: Iodobacter ciconiae (Prokaryotes > Bacteria > Betaproteobacteria > Iodobacter)
Projected from a reference pathway through KEGG orthologs, so not all of it need apply to this organism.

[Reaction sequence 1]
Step 1: Pantothenate => D-4'-Phosphopantothenate. ATP + Pantothenate <=> ADP + D-4'-Phosphopantothenate (R03018, EC 2.7.1.33). Catalysed by type III pantothenate kinase: EJO50_01220.
Step 2: D-4'-Phosphopantothenate => (R)-4'-Phosphopantothenoyl-L-cysteine. CTP + D-4'-Phosphopantothenate + L-Cysteine <=> CMP + Diphosphate + (R)-4'-Phosphopantothenoyl-L-cysteine (R04231, EC 6.3.2.5). Catalysed by phosphopantothenoylcysteine decarboxylase / phosphopantothenate---cysteine ligase: coaBC (EJO50_05280).
Step 3: (R)-4'-Phosphopantothenoyl-L-cysteine => Pantetheine 4'-phosphate. (R)-4'-Phosphopantothenoyl-L-cysteine <=> Pantetheine 4'-phosphate + CO2 (R03269, EC 4.1.1.36). Catalysed by phosphopantothenoylcysteine decarboxylase / phosphopantothenate---cysteine ligase: coaBC.
Step 4: Pantetheine 4'-phosphate <=> Dephospho-CoA. ATP + Pantetheine 4'-phosphate <=> Diphosphate + Dephospho-CoA (R03035, EC 2.7.7.3). Catalysed by pantetheine-phosphate adenylyltransferase: coaD (EJO50_15765).
Step 5: Dephospho-CoA => CoA. ATP + Dephospho-CoA <=> ADP + CoA (R00130, EC 2.7.1.24). Catalysed by dephospho-CoA kinase: EJO50_11245.

[Reaction sequence 2 (genes listed for only part of it)]
Step 1: L-Valine <=> 3-Methyl-2-oxobutanoic acid. L-Valine + 2-Oxoglutarate <=> 3-Methyl-2-oxobutanoic acid + L-Glutamate (R01214, EC 2.6.1.42). Catalysed by branched-chain amino acid aminotransferase: EJO50_09285.
Step 2: 3-Methyl-2-oxobutanoic acid => 2-Dehydropantoate. 5,10-Methylenetetrahydrofolate + 3-Methyl-2-oxobutanoic acid + H2O <=> Tetrahydrofolate + 2-Dehydropantoate (R01226, EC 2.1.2.11). Catalysed by 3-methyl-2-oxobutanoate hydroxymethyltransferase: panB (EJO50_10170).
Step 3: 2-Dehydropantoate <=> (R)-Pantoate. Reaction R02472. No gene is listed for this step.
Step 4: New starting compound: L-Aspartate => beta-Alanine. L-Aspartate <=> beta-Alanine + CO2 (R00489, EC 4.1.1.11). Catalysed by aspartate 1-decarboxylase: EJO50_10070.
Step 5: (R)-Pantoate + beta-Alanine => Pantothenate. ATP + (R)-Pantoate + beta-Alanine <=> AMP + Diphosphate + Pantothenate (R02473, EC 6.3.2.1). Catalysed by pantoate--beta-alanine ligase: EJO50_10175.

[Further reactions]
- CoA + Apo-[acyl-carrier protein] => Acyl-carrier protein + Adenosine 3',5'-bisphosphate. CoA + Apo-[acyl-carrier protein] <=> Adenosine 3',5'-bisphosphate + Acyl-carrier protein (R01625, EC 2.7.8.-). Catalysed by 4'-phosphopantetheinyl transferase: EJO50_13205.
- Pyruvate => (S)-2-Acetolactate. (S)-2-Acetolactate + CO2 <=> 2 Pyruvate (R00226, EC 2.2.1.6). Catalysed by acetolactate synthase I/II/III large subunit: ilvB (EJO50_16405); acetolactate synthase I/III small subunit: ilvN (EJO50_16410).
- (S)-2-Acetolactate => (R)-2,3-Dihydroxy-3-methylbutanoate. (R)-2,3-Dihydroxy-3-methylbutanoate + NADP+ <=> (S)-2-Acetolactate + NADPH + H+ (R04439, EC 1.1.1.86). Catalysed by ketol-acid reductoisomerase: ilvC (EJO50_16415).
- (R)-2,3-Dihydroxy-3-methylbutanoate => 3-Methyl-2-oxobutanoic acid. (R)-2,3-Dihydroxy-3-methylbutanoate <=> 3-Methyl-2-oxobutanoic acid + H2O (R04441, EC 4.2.1.9). Catalysed by dihydroxy-acid dehydratase: EJO50_09985.
- Pantetheine => Pantetheine 4'-phosphate. ATP + Pantetheine <=> ADP + Pantetheine 4'-phosphate (R02971, EC 2.7.1.33). Catalysed by type III pantothenate kinase: EJO50_01220.
- N-((R)-Pantothenoyl)-L-cysteine => (R)-4'-Phosphopantothenoyl-L-cysteine. ATP + N-((R)-Pantothenoyl)-L-cysteine <=> ADP + (R)-4'-Phosphopantothenoyl-L-cysteine (R04391, EC 2.7.1.33). Catalysed by type III pantothenate kinase: EJO50_01220.

This pathway is Pantothenate and CoA biosynthesis - Iodobacter ciconiae.
KEGG pathway iod00770
Class: Metabolism > Metabolism of cofactors and vitamins

[Modules complete in this genome]
- Valine/isoleucine biosynthesis, pyruvate => valine / 2-oxobutanoate => isoleucine (M00019)
- Coenzyme A biosynthesis, pantothenate => CoA (M00120)
